Coenzyme metabolism > tetrapyrrol biosynthesis > protoporphyrin IX formation > protoporphyrinogen IX oxidase
Phyllostachys edulis, MapMan bin assignment (PLAZA 5.0)

Identifier: 7.12.4.3
Parent bin: Coenzyme metabolism > tetrapyrrol biosynthesis > protoporphyrin IX formation

Genes assigned to this bin (1):
- PH02Gene42445
